A KEGG organism pathway
Organism: Sphingomonas hengshuiensis (Prokaryotes > Bacteria > Alphaproteobacteria > Sphingomonas)
The steps and any description are KEGG's general ones. This genome's genes are matched to them by orthology.

Interactions and regulation (reference wiring, genes placed by orthology)
* TS85_13545 [dnaA] induces expression of TS85_02280 [gcrA] and TS85_09270 [dnaB].
* TS85_02280 [gcrA] induces expression of TS85_15555 [ctrA].
* TS85_02280 [gcrA] represses expression of TS85_09270 [dnaB].
* TS85_15555 [ctrA] induces expression of TS85_01905 [divK], TS85_10000 [ftsZ], TS85_10005 [ftsA], TS85_10040 [ftsW], TS85_10035 [murG], TS85_02035 [ccrM], TS85_12765 [flp]/TS85_12770 [flp], TS85_21075 [dgcB] and TS85_09715 [rcdA].
* TS85_01905 [divK] inhibits TS85_07060 [cckA].
* TS85_07060 [cckA] activates TS85_09540 [chpT] by phosphorylation.
* TS85_09540 [chpT] activates TS85_15555 [ctrA] by phosphorylation.
* TS85_09540 [chpT] inhibits TS85_15915 [cpdR] by phosphorylation.
* TS85_11715 [lon] inhibits TS85_02035 [ccrM].
* The complex of clpP + TS85_11735 [clpX] inhibits TS85_15555 [ctrA].
* The complex of clpP + TS85_11735 [clpX] inhibits TS85_15915 [cpdR].

Genes
* TS85_11715: DNA-binding protein [K01338; EC 3.4.21.53]
* clpP (TS85_11740): Clp protease [K01358; EC 3.4.21.92]
* TS85_13545: chromosomal replication initiator protein DnaA [K02313]
* TS85_09270: DNA helicase [K02314; EC 5.6.2.3]
* TS85_10035: UDP-diphospho-muramoylpentapeptide beta-N-acetylglucosaminyltransferase [K02563; EC 2.4.1.227]
* TS85_12765: pilus assembly protein [K02651]
* TS85_12770: pilus assembly protein [K02651]
* TS85_10000: cell division protein FtsZ [K03531]
* TS85_11735: Clp protease ATP-binding protein [K03544]
* TS85_10040: cell division protein FtsW [K03588; EC 2.4.99.28]
* TS85_10005: cell division protein FtsA [K03590]
* TS85_01905: chemotaxis protein CheY [K11443]
* TS85_07170: peptidase [K11749; EC 3.4.24.-]
* TS85_02035: modification methylase [K13581; EC 2.1.1.72]
* TS85_02280: GcrA cell cycle regulator [K13583]
* TS85_15555: chemotaxis protein CheY [K13584]
* TS85_07060: histidine kinase [K13587; EC 2.7.13.3]
* TS85_09540: histidine phosphotransferase [K13588]
* TS85_15915: response regulator [K13589]
* TS85_21075: diguanylate cyclase [K13590; EC 2.7.7.65]
* TS85_09715: regulator of CtrA degradation [K13592]

The pathway described above: Cell cycle - Caulobacter - Sphingomonas hengshuiensis
KEGG pathway sphi04112
Class: Cellular Processes > Cell growth and death
